Organism: Roseateles saccharophilus. Proteins placed by automatic annotation (unreviewed entries).

Sub-pathway: UDP-N-acetyl-alpha-D-glucosamine from N-acetyl-alpha-D-glucosamine 1-phosphate
Step 1 of 1: UDP-N-acetylglucosamine diphosphorylase (EC 2.7.7.23); glucosamine-1-phosphate N-acetyltransferase (EC 2.3.1.157). Genes: glmU (EV671_100571, A0A4R3V9Y3)
  N-acetyl-alpha-D-glucosamine 1-phosphate + UTP + H(+) = UDP-N-acetyl-alpha-D-glucosamine + diphosphate [RHEA:13509]
  alpha-D-glucosamine 1-phosphate + acetyl-CoA = N-acetyl-alpha-D-glucosamine 1-phosphate + CoA + H(+) [RHEA:13725]

Pathway: UDP-N-acetyl-alpha-D-glucosamine biosynthesis (nucleotide-sugar biosynthesis) in Roseateles saccharophilus.
